L-histidine biosynthesis in Halorientalis persicus

Class: Amino-acid biosynthesis. Proteins placed by automatic annotation (unreviewed entries).

Sub-pathway: L-histidine from 5-phospho-alpha-D-ribose 1-diphosphate
Step 1 of 9: ATP phosphoribosyltransferase (EC 2.4.2.17). Genes: hisG (SAMN05216388_1004242, A0A1H8IR55)
  1-(5-phospho-beta-D-ribosyl)-ATP + diphosphate = 5-phospho-alpha-D-ribose 1-diphosphate + ATP [RHEA:18473]
Step 2 of 9: phosphoribosyl-ATP diphosphatase (EC 3.6.1.31). Genes: hisE (SAMN05216388_1011119, A0A1H8P187)
  1-(5-phospho-beta-D-ribosyl)-ATP + H2O = 1-(5-phospho-beta-D-ribosyl)-5'-AMP + diphosphate + H(+) [RHEA:22828]
Step 3 of 9: phosphoribosyl-AMP cyclohydrolase (EC 3.5.4.19). Genes: hisI (SAMN05216388_100413, A0A1H8HWV9)
  1-(5-phospho-beta-D-ribosyl)-5'-AMP + H2O = 1-(5-phospho-beta-D-ribosyl)-5-[(5-phospho-beta-D-ribosylamino)methylideneamino]imidazole-4-carboxamide [RHEA:20049]
Step 4 of 9: 1-(5-phosphoribosyl)-5-[(5-phosphoribosylamino)methylideneamino]imidazole-4-carboxamide isomerase (EC 5.3.1.16). Genes: hisA (SAMN05216388_100418, A0A1H8HXY0)
  1-(5-phospho-beta-D-ribosyl)-5-[(5-phospho-beta-D-ribosylamino)methylideneamino]imidazole-4-carboxamide = 5-[(5-phospho-1-deoxy-D-ribulos-1-ylimino)methylamino]-1-(5-phospho-beta-D-ribosyl)imidazole-4-carboxamide [RHEA:15469]
Step 5 of 9: imidazole glycerol-phosphate synthase (EC 4.3.2.10). Genes: hisF (SAMN05216388_100667, A0A1H8KHM3)
  5-[(5-phospho-1-deoxy-D-ribulos-1-ylimino)methylamino]-1-(5-phospho-beta-D-ribosyl)imidazole-4-carboxamide + L-glutamine = D-erythro-1-(imidazol-4-yl)glycerol 3-phosphate + 5-amino-1-(5-phospho-beta-D-ribosyl)imidazole-4-carboxamide + L-glutamate + H(+) [RHEA:24793]
Step 5 of 9: imidazole glycerol-phosphate synthase (EC 4.3.2.10); glutaminase (EC 3.5.1.2). Genes: hisH (SAMN05216388_1011171, A0A1H8P6V9)
  5-[(5-phospho-1-deoxy-D-ribulos-1-ylimino)methylamino]-1-(5-phospho-beta-D-ribosyl)imidazole-4-carboxamide + L-glutamine = D-erythro-1-(imidazol-4-yl)glycerol 3-phosphate + 5-amino-1-(5-phospho-beta-D-ribosyl)imidazole-4-carboxamide + L-glutamate + H(+) [RHEA:24793]
  L-glutamine + H2O = L-glutamate + NH4(+) [RHEA:15889]
Step 6 of 9: imidazoleglycerol-phosphate dehydratase (EC 4.2.1.19). Genes: hisB (SAMN05216388_100421, A0A1H8HY20)
  D-erythro-1-(imidazol-4-yl)glycerol 3-phosphate = 3-(imidazol-4-yl)-2-oxopropyl phosphate + H2O [RHEA:11040]
Step 7 of 9: histidinol-phosphate transaminase (EC 2.6.1.9). Genes: hisC (SAMN05216388_101590, A0A1H8R5R7)
  L-histidinol phosphate + 2-oxoglutarate = 3-(imidazol-4-yl)-2-oxopropyl phosphate + L-glutamate [RHEA:23744]
Step 8 of 9: histidinol-phosphatase (EC 3.1.3.15). Genes: SAMN05216388_1007113 (A0A1H8LG10)
  L-histidinol phosphate + H2O = L-histidinol + phosphate [RHEA:14465]
Step 9 of 9: histidinol dehydrogenase (EC 1.1.1.23). Genes: hisD (SAMN05216388_101011, A0A1H8N4H9)
  L-histidinol + 2 NAD(+) + H2O = L-histidine + 2 NADH + 3 H(+) [RHEA:20641]
